Amino acid metabolism > biosynthesis > serine family > non-photorespiratory serine > phosphoglycerate dehydrogenase
Spirodela polyrhiza, MapMan bin assignment (PLAZA 5.0)

Identifier: 4.1.4.1.1
Parent bin: Amino acid metabolism > biosynthesis > serine family > non-photorespiratory serine

Genes assigned to this bin (2):
- Spipo5G0007100
- Spipo10G0048600
